Heme O biosynthesis in Sphingorhabdus wooponensis

Class: Porphyrin-containing compound metabolism. Proteins placed by automatic annotation (unreviewed entries).

Sub-pathway: heme O from protoheme
Step 1 of 1: heme o synthase (EC 2.5.1.141). Genes: ctaB (D7D48_09385, A0A426RQB2)
  heme b + (2E,6E)-farnesyl diphosphate + H2O = Fe(II)-heme o + diphosphate [RHEA:28070]
